One subsystem of 480036.3 (emmamglass/ProbioticsAndWomensHealth), a genome-scale metabolic model of Nocardia blacklockiae: 9 reactions and 25 genes.
The model file names no subsystems; reactions are grouped by the subsystem or pathway that their identifiers have in BiGG, VMH, KEGG or MetaCyc, so a group may be only a fragment of its pathway.
The model names genes by KEGG entries, such as ntp:CRH09_29040. These are probably homologs, not this organism's own genes.

reaction | equation | compartment | EC | gene rule | PMID
ATP:D-galactose 1-phosphotransferase | Galactose + ATP <-> ADP + H+ + D-Galactose 1-phosphate | cytosol | 2.7.1.6 | ntp:CRH09_29040 | -
UDPglucose:alpha-D-galactose-1-phosphate uridylyltransferase | D-Galactose 1-phosphate + UDP-glucose <-> UDP-galactose + Glucose-1-phosphate | cytosol | 2.7.7.12 | ntp:CRH09_29035 | -
4-epimerase | UDP-glucose <-> UDP-galactose | cytosol | 5.1.3.2 | dov:DSCO28_22000 or kfl:Kfla_2495 or dwd:DSCW_66420 or brc:BCCGELA001_25560 or ntp:CRH09_24685 or nno:NONO_c70350 or bsol:FSW04_18620 or aey:CDG81_08235 or bpla:bpln_1g14810 or palg:HFP57_15710 or hyl:LPB072_12200 or glp:Glo7428_0553 or mtu:Rv0806c or nfa:NFA_20820 or ppro:PPC_3008 | -
UDP-D-galactopyranose furanomutase | UDP-galactose <-> UDP-D-galacto-1,4-furanose | cytosol | 5.4.99.9 | nod:FOH10_30850 | -
Stachyose Fructohydrolase | Stachyose + H2O <-> Manninotriose + D-Fructose | cytosol | 3.2.1.26 | mil:ML5_4286 | -
Sucrose Alpha-Glucohydrolase | H2O + Sucrose <-> D-Fructose + ALPHA-D-GLUCOSE | cytosol | 3.2.1.10, 3.2.1.20, 3.2.1.26 | mil:ML5_4286 or dco:SAMEA4475696_1400 or nad:NCTC11293_02275 or sna:Snas_3307 | -
Raffinose Fructohydrolase | Melitose + H2O <-> Melibiose + D-Fructose | cytosol | 3.2.1.26 | mil:ML5_4286 | -
ATP:D-tagatose-6-phosphate 1-phosphotransferase | D-Tagatose 6-phosphate + ATP <-> D-Tagatose 1,6-biphosphate + ADP + H+ | cytosol | 2.7.1.11, 2.7.1.144, 2.7.1.56 | ntp:CRH09_37325 or ntp:CRH09_28585 | -
Galactose Oxidase | H2O + O2 + Galactose -> D-Galactonate + H2O2 + H+ | cytosol | 1.1.3.9 | age:AA314_04964 | -

Subsystem: Galactose metabolism